A KEGG organism pathway
Organism: Streptomyces tirandamycinicus (Prokaryotes > Bacteria > Actinomycetota > Streptomyces)
Projected from a reference pathway through KEGG orthologs, so not all of it need apply to this organism.

Reactions:
* L-Tyrosine => L-Tyrosyl-tRNA(Tyr). ATP + L-Tyrosine + tRNA(Tyr) <=> AMP + Diphosphate + L-Tyrosyl-tRNA(Tyr) (R02918, EC 6.1.1.1). Catalysed by tyrosyl-tRNA synthetase: DDW44_07540.
* L-Alanine => L-Alanyl-tRNA. ATP + L-Alanine + tRNA(Ala) <=> AMP + Diphosphate + L-Alanyl-tRNA (R03038, EC 6.1.1.7). Catalysed by alanyl-tRNA synthetase: DDW44_11495.
* L-Arginine => L-Arginyl-tRNA(Arg). ATP + L-Arginine + tRNA(Arg) <=> AMP + Diphosphate + L-Arginyl-tRNA(Arg) (R03646, EC 6.1.1.19). Catalysed by arginyl-tRNA synthetase: DDW44_17195, DDW44_20945.
* L-Asparaginyl-tRNA(Asn) => L-Aspartyl-tRNA(Asn). L-Asparaginyl-tRNA(Asn) + L-Glutamate + Orthophosphate + ADP <=> L-Aspartyl-tRNA(Asn) + L-Glutamine + ATP + H2O (R04212, EC 6.3.5.6). Catalysed by aspartyl-tRNA(Asn)/glutamyl-tRNA(Gln) amidotransferase subunit A: DDW44_09205, DDW44_21575; aspartyl-tRNA(Asn)/glutamyl-tRNA(Gln) amidotransferase subunit B: DDW44_21585; aspartyl-tRNA(Asn)/glutamyl-tRNA(Gln) amidotransferase subunit C: DDW44_21570.
* L-Cysteine => L-Cysteinyl-tRNA(Cys). ATP + L-Cysteine + tRNA(Cys) <=> AMP + Diphosphate + L-Cysteinyl-tRNA(Cys) (R03650, EC 6.1.1.16). Catalysed by cysteinyl-tRNA synthetase: DDW44_14070.
* Glutaminyl-tRNA => L-Glutamyl-tRNA(Gln). Glutaminyl-tRNA + L-Glutamate + Orthophosphate + ADP <=> L-Glutamyl-tRNA(Gln) + L-Glutamine + ATP + H2O (R03905, EC 6.3.5.7). Catalysed by aspartyl-tRNA(Asn)/glutamyl-tRNA(Gln) amidotransferase subunit A: DDW44_09205, DDW44_21575; aspartyl-tRNA(Asn)/glutamyl-tRNA(Gln) amidotransferase subunit B: DDW44_21585; aspartyl-tRNA(Asn)/glutamyl-tRNA(Gln) amidotransferase subunit C: DDW44_21570.
* Glycine => Glycyl-tRNA(Gly). ATP + Glycine + tRNA(Gly) <=> AMP + Diphosphate + Glycyl-tRNA(Gly) (R03654, EC 6.1.1.14). Catalysed by glycyl-tRNA synthetase: DDW44_07905.
* L-Histidine => L-Histidyl-tRNA(His). ATP + L-Histidine + tRNA(His) <=> AMP + Diphosphate + L-Histidyl-tRNA(His) (R03655, EC 6.1.1.21). Catalysed by histidyl-tRNA synthetase: DDW44_11530.
* L-Isoleucine => L-Isoleucyl-tRNA(Ile). ATP + L-Isoleucine + tRNA(Ile) <=> AMP + Diphosphate + L-Isoleucyl-tRNA(Ile) (R03656, EC 6.1.1.5). Catalysed by isoleucyl-tRNA synthetase: DDW44_03635.
* L-Leucine => L-Leucyl-tRNA. ATP + L-Leucine + tRNA(Leu) <=> AMP + Diphosphate + L-Leucyl-tRNA (R03657, EC 6.1.1.4). Catalysed by leucyl-tRNA synthetase: DDW44_08150.
* L-Lysine => L-Lysyl-tRNA. ATP + L-Lysine + tRNA(Lys) <=> AMP + Diphosphate + L-Lysyl-tRNA (R03658, EC 6.1.1.6). Catalysed by lysyl-tRNA synthetase, class I: DDW44_17200; lysyl-tRNA synthetase, class II: DDW44_16810, lysS (DDW44_28365).
* L-Methionine => L-Methionyl-tRNA. ATP + L-Methionine + tRNA(Met) <=> AMP + Diphosphate + L-Methionyl-tRNA (R03659, EC 6.1.1.10). Catalysed by methionyl-tRNA synthetase: DDW44_04625, DDW44_04885.
* L-Methionyl-tRNA + 10-Formyltetrahydrofolate <=> Tetrahydrofolate + N-Formylmethionyl-tRNA (R03940, EC 2.1.2.9). Catalysed by methionyl-tRNA formyltransferase: DDW44_11345.
* L-Phenylalanine => L-Phenylalanyl-tRNA(Phe). ATP + L-Phenylalanine + tRNA(Phe) <=> AMP + Diphosphate + L-Phenylalanyl-tRNA(Phe) (R03660, EC 6.1.1.20). Catalysed by phenylalanyl-tRNA synthetase alpha chain: DDW44_02045; phenylalanyl-tRNA synthetase beta chain: DDW44_02040.
* L-Proline => L-Prolyl-tRNA(Pro). ATP + L-Proline + tRNA(Pro) <=> AMP + Diphosphate + L-Prolyl-tRNA(Pro) (R03661, EC 6.1.1.15). Catalysed by prolyl-tRNA synthetase: DDW44_22735.
* L-Serine => L-Seryl-tRNA(Ser). ATP + L-Serine + tRNA(Ser) <=> AMP + Diphosphate + L-Seryl-tRNA(Ser) (R03662, EC 6.1.1.11). Catalysed by seryl-tRNA synthetase: DDW44_14725.
* L-Threonine => L-Threonyl-tRNA(Thr). ATP + L-Threonine + tRNA(Thr) <=> AMP + Diphosphate + L-Threonyl-tRNA(Thr) (R03663, EC 6.1.1.3). Catalysed by threonyl-tRNA synthetase: DDW44_11645.
* L-Tryptophan => L-Tryptophanyl-tRNA(Trp). ATP + L-Tryptophan + tRNA(Trp) <=> AMP + Diphosphate + L-Tryptophanyl-tRNA(Trp) (R03664, EC 6.1.1.2). Catalysed by tryptophanyl-tRNA synthetase: trpS (DDW44_17080), trpS (DDW44_18630).
* L-Valine => L-Valyl-tRNA(Val). ATP + L-Valine + tRNA(Val) <=> AMP + Diphosphate + L-Valyl-tRNA(Val) (R03665, EC 6.1.1.9). Catalysed by valyl-tRNA synthetase: DDW44_08375.
* L-Aspartate => L-Aspartyl-tRNA(Asp). tRNA(Asp) + L-Aspartate + ATP <=> L-Aspartyl-tRNA(Asp) + Diphosphate + AMP (R05577, EC 6.1.1.12). Catalysed by aspartyl-tRNA synthetase: DDW44_15635.
* L-Glutamate => L-Glutamyl-tRNA(Glu). tRNA(Glu) + L-Glutamate + ATP <=> L-Glutamyl-tRNA(Glu) + Diphosphate + AMP (R05578, EC 6.1.1.17). Catalysed by glutamyl-tRNA synthetase: DDW44_21950.
* L-Serine => L-Seryl-tRNA(Sec). ATP + L-Serine + tRNA(Sec) <=> AMP + Diphosphate + L-Seryl-tRNA(Sec) (R08218, EC 6.1.1.11). Catalysed by seryl-tRNA synthetase: DDW44_14725.

Other genes on the map:
* DDW44_08165: tRNA-Ala [K14218]
* DDW44_08180: tRNA-Ala [K14218]
* DDW44_12395: tRNA-Ala [K14218]
* DDW44_15150: tRNA-Ala [K14218]
* DDW44_08665: tRNA-Arg [K14219]
* DDW44_12600: tRNA-Arg [K14219]
* DDW44_14540: tRNA-Arg [K14219]
* DDW44_20935: tRNA-Arg [K14219]
* DDW44_06335: tRNA-Asn [K14220]
* DDW44_06340: tRNA-Asn [K14220]
* DDW44_06870: tRNA-Asp [K14221]
* DDW44_06890: tRNA-Asp [K14221]
* DDW44_14130: tRNA-Asp [K14221]
* DDW44_01785: tRNA-Cys [K14222]
* DDW44_12050: tRNA-Gln [K14223]
* DDW44_21960: tRNA-Gln [K14223]
* DDW44_21975: tRNA-Gln [K14223]
* DDW44_06865: tRNA-Glu [K14224]
* DDW44_21965: tRNA-Glu [K14224]
* DDW44_21970: tRNA-Glu [K14224]
* DDW44_21980: tRNA-Glu [K14224]
* DDW44_01780: tRNA-Gly [K14225]
* DDW44_05285: tRNA-Gly [K14225]
* DDW44_08410: tRNA-Gly [K14225]
* DDW44_14210: tRNA-Gly [K14225]
* DDW44_14215: tRNA-Gly [K14225]
* DDW44_14240: tRNA-Gly [K14225]
* DDW44_09050: tRNA-His [K14226]
* DDW44_15125: tRNA-Ile [K14227]
* DDW44_02420: tRNA-Leu [K14228]
* DDW44_03230: tRNA-Leu [K14228]
* DDW44_09505: tRNA-Leu [K14228]
* DDW44_11830: tRNA-Leu [K14228]
* DDW44_15325: tRNA-Leu [K14228]
* DDW44_26590: tRNA-Leu [K14228]
* DDW44_06840: tRNA-Lys [K14229]
* DDW44_09170: tRNA-Lys [K14229]
* DDW44_09240: tRNA-Lys [K14229]
* DDW44_09265: tRNA-Lys [K14229]
* DDW44_06330: tRNA-Met [K14230]
* DDW44_06800: tRNA-Met [K14230]
* DDW44_17860: tRNA-Met [K14230]
* DDW44_20310: tRNA-Met [K14230]
* DDW44_20340: tRNA-Met [K14230]
* DDW44_06875: tRNA-Phe [K14231]
* DDW44_06895: tRNA-Phe [K14231]
* DDW44_08405: tRNA-Pro [K14232]
* DDW44_16250: tRNA-Pro [K14232]
* DDW44_27475: tRNA-Pro [K14232]
* DDW44_27635: tRNA-Pro [K14232]
* DDW44_14280: tRNA-Ser [K14233]
* DDW44_14330: tRNA-Ser [K14233]
* DDW44_14440: tRNA-Ser [K14233]
* DDW44_14545: tRNA-Ser [K14233]
* DDW44_14615: tRNA-Ser [K14233]
* DDW44_14735: tRNA-Ser [K14233]
* DDW44_14035: tRNA-Thr [K14234]
* DDW44_16485: tRNA-Thr [K14234]
* DDW44_17855: tRNA-Thr [K14234]
* DDW44_22970: tRNA-Thr [K14234]
* DDW44_17895: tRNA-Trp [K14235]
* DDW44_17675: tRNA-Tyr [K14236]
* DDW44_01735: tRNA-Val [K14237]
* DDW44_01790: tRNA-Val [K14237]
* DDW44_01795: tRNA-Val [K14237]
* DDW44_01800: tRNA-Val [K14237]
* DDW44_05930: tRNA-Val [K14237]
* DDW44_11665: tRNA-Val [K14237]

The pathway described above: Aminoacyl-tRNA biosynthesis - Streptomyces tirandamycinicus
KEGG pathway stir00970
Class: Genetic Information Processing > Translation
